One subsystem of EMBL GEMs Nocardia miyunensis NBRC 108239, a genome-scale metabolic model of Nocardia miyunensis NBRC 108239: 5 reactions and 2 genes.
The model file names no subsystems; reactions are grouped by the subsystem or pathway that their identifiers have in BiGG, VMH, KEGG or MetaCyc, so a group may be only a fragment of its pathway.

1. D-galactarte transport via proton symport, reversible
   D-Galactarate [extracellular space] + H+ [extracellular space] ⇌ D-Galactarate [cytosol] + H+ [cytosol]
   Genes: WP_067672324.1

2. D-glucarate transport via proton symport, reversible
   D-Glucarate [extracellular space] + H+ [extracellular space] ⇌ D-Glucarate [cytosol] + H+ [cytosol]
   Genes: WP_067672324.1

3. 3-hydroxycinnamic acid transport via proton symport, reversible
   3-hydroxycinnamic acid [extracellular space] + H+ [extracellular space] ⇌ 3-hydroxycinnamic acid [cytosol] + H+ [cytosol]
   Genes: WP_067671111.1

4. 3-(3-hydroxyphenyl)propionate transport via proton symport, reversible
   3-(3-hydroxy-phenyl)propionate [extracellular space] + H+ [extracellular space] ⇌ 3-(3-hydroxy-phenyl)propionate [cytosol] + H+ [cytosol]
   Genes: WP_067671111.1

5. 3-phenylpropionate transport via proton symport, reversible
   H+ [extracellular space] + Phenylpropanoate [extracellular space] ⇌ H+ [cytosol] + Phenylpropanoate [cytosol]

Genes: WP_067672324.1, WP_067671111.1

Subsystem: Putative Transporters